Lipid IV(A) biosynthesis in Halovibrio salipaludis

Class: Glycolipid biosynthesis. Proteins placed by automatic annotation (unreviewed entries).

Sub-pathway: lipid IV(A) from (3R)-3-hydroxytetradecanoyl-[acyl-carrier-protein] and UDP-N-acetyl-alpha-D-glucosamine
Step 1 of 6: acyl-[acyl-carrier-protein]--UDP-N-acetylglucosamine O-acyltransferase (EC 2.3.1.129). Genes: lpxA (CK501_13315, A0A2A2F238)
  a (3R)-hydroxyacyl-[ACP] + UDP-N-acetyl-alpha-D-glucosamine = a UDP-3-O-[(3R)-3-hydroxyacyl]-N-acetyl-alpha-D-glucosamine + holo-[ACP] [RHEA:67812]
Step 2 of 6: UDP-3-O-acyl-N-acetylglucosamine deacetylase (EC 3.5.1.108). Genes: lpxC (CK501_12100, A0A2A2F5C0)
  a UDP-3-O-[(3R)-3-hydroxyacyl]-N-acetyl-alpha-D-glucosamine + H2O = a UDP-3-O-[(3R)-3-hydroxyacyl]-alpha-D-glucosamine + acetate [RHEA:67816]
Step 4 of 6: UDP-2,3-diacylglucosamine diphosphatase (EC 3.6.1.54). Genes: lpxH (CK501_07035, A0A2A2F9M8)
  UDP-2-N,3-O-bis[(3R)-3-hydroxytetradecanoyl]-alpha-D-glucosamine + H2O = 2-N,3-O-bis[(3R)-3-hydroxytetradecanoyl]-alpha-D-glucosaminyl 1-phosphate + UMP + 2 H(+) [RHEA:25213]
Step 6 of 6: tetraacyldisaccharide 4'-kinase (EC 2.7.1.130). Genes: lpxK (CK501_06660, A0A2A2F932)
  a lipid A disaccharide + ATP = a lipid IVA + ADP + H(+) [RHEA:67840]
